Chloroalkane and chloroalkene degradation - Tsukamurella sp. PLM1
KEGG pathway tsd00625
Organism: Tsukamurella sp. PLM1 (Prokaryotes > Bacteria > Actinomycetota > Tsukamurella)
Genes are placed on KEGG's reference pathway by orthology. The organism may not use every step.
Class: Metabolism > Xenobiotics biodegradation and metabolism

## Reactions
* Formaldehyde => Formate. 2 Formaldehyde + H2O <=> Formate + Methanol (R00614, EC 1.2.98.1). Catalysed by formaldehyde dismutase / methanol dehydrogenase: MTP03_02780.
* Chloroacetaldehyde => Chloroacetic acid. Chloroacetaldehyde + NAD+ + H2O <=> Chloroacetic acid + NADH + H+ (R05286, EC 1.2.1.3). Catalysed by aldehyde dehydrogenase (NAD+): MTP03_41680, MTP03_07050, MTP03_07180, MTP03_14530, MTP03_14610.
* trans-3-Chloro-2-propene-1-ol => trans-3-Chloroallyl aldehyde. trans-3-Chloro-2-propene-1-ol + NAD+ <=> trans-3-Chloroallyl aldehyde + NADH + H+ (R05233, EC 1.1.1.1). Catalysed by S-(hydroxymethyl)glutathione dehydrogenase / alcohol dehydrogenase: MTP03_33730.
* trans-3-Chloroallyl aldehyde => trans-3-Chloroacrylic acid. trans-3-Chloroallyl aldehyde + H2O <=> trans-3-Chloroacrylic acid + 2 H+ (R05237, EC 1.2.1.3). Catalysed by aldehyde dehydrogenase (NAD+): MTP03_41680, MTP03_07050, MTP03_07180, MTP03_14530, MTP03_14610.
* cis-3-Chloro-2-propene-1-ol => cis-3-Chloroallyl aldehyde. cis-3-Chloro-2-propene-1-ol + NAD+ <=> cis-3-Chloroallyl aldehyde + NADH + H+ (R05234, EC 1.1.1.1). Catalysed by S-(hydroxymethyl)glutathione dehydrogenase / alcohol dehydrogenase: MTP03_33730.
* cis-3-Chloroallyl aldehyde => cis-3-Chloroacrylic acid. cis-3-Chloroallyl aldehyde + H2O <=> cis-3-Chloroacrylic acid + 2 H+ (R05238, EC 1.2.1.3). Catalysed by aldehyde dehydrogenase (NAD+): MTP03_41680, MTP03_07050, MTP03_07180, MTP03_14530, MTP03_14610.
